One subsystem of Gut microbiome atlas model msp_0559, a genome-scale metabolic model of unclassified Lachnoclostridium (metagenomic species pangenome msp_0559): 15 reactions.
The model file names no subsystems; reactions are grouped by the subsystem or pathway that their identifiers have in BiGG, VMH, KEGG or MetaCyc, so a group may be only a fragment of its pathway.

reaction | equation | compartment | EC | gene rule | PMID
5,6,7,8-Tetrahydrofolate:NAD+ oxidoreductase | NADH + H+ + Dihydrofolate -> NAD + Tetrahydrofolate | cytosol | 1.5.1.3 | - | -
Formate:tetrahydrofolate ligase (ADP-forming) | ATP + Formate + Tetrahydrofolate -> ADP + Phosphate + 10-Formyltetrahydrofolate | cytosol | 3.5.4.9, 6.3.4.3 | - | -
5,10-Methenyltetrahydrofolate 5-hydrolase(decyclizing) | H2O + 5-10-Methenyltetrahydrofolate <-> H+ + 10-Formyltetrahydrofolate | cytosol | 3.5.4.9, 6.3.4.3 | - | -
10-Formyltetrahydrofolate:L-methionyl-tRNA N-formyltransferase | 10-Formyltetrahydrofolate + L-Methionyl-tRNA -> H+ + Tetrahydrofolate + N-Formylmethionyl-tRNA | cytosol | 2.1.2.9 | - | -
dihydrofolate reductase | 2 NADP + Tetrahydrofolate -> 2 NADPH + 2 H+ + Folate | cytosol | 1.5.1.3 | - | -
5,6,7,8-Tetrahydrofolate:NAD+ oxidoreductase | 2 NAD + Tetrahydrofolate <-> 2 NADH + 2 H+ + Folate | cytosol | 1.5.1.3 | - | -
5,6,7,8-Tetrahydrofolate:NADP+ oxidoreductase | NADPH + H+ + Dihydrofolate -> NADP + Tetrahydrofolate | cytosol | 1.5.1.3 | - | -
5,10-methylenetetrahydrofolate:NADP+ oxidoreductase | NADP + 5-10-Methylenetetrahydrofolate <-> NADPH + 5-10-Methenyltetrahydrofolate | cytosol | 1.5.1.5 | - | -
rxn03005 | H2O + 5-10-Methenyltetrahydrofolate + GAR -> 2 H+ + Tetrahydrofolate + N-Formyl-GAR | cytosol | 2.1.2.2 | - | -
5-methyltetrahydrofolate:NADP+ oxidoreductase | NADPH + H+ + 5-10-Methylenetetrahydrofolate -> NADP + 5-Methyltetrahydrofolate | cytosol | 1.5.1.20, 1.7.99.5 | - | -
Dihydrofolate:NAD+ oxidoreductase | NAD + Dihydrofolate -> NADH + H+ + Folate | cytosol | 1.5.1.3 | - | -
Dihydrofolate:NADP+ oxidoreductase | NADP + Dihydrofolate -> NADPH + H+ + Folate | cytosol | 1.5.1.3 | - | -
5-Formiminotetrahydrofolate ammonia-lyase (cyclizing) | 2 H+ + 5-Formiminotetrahydrofolate -> NH3 + 5-10-Methenyltetrahydrofolate | cytosol | 4.3.1.4 | - | -
5-Formyltetrahydrofolate:L-glutamate N-formiminotransferase | L-Glutamate + 5-Formyltetrahydrofolate -> H+ + Tetrahydrofolate + N-Formyl-L-glutamate | cytosol | 2.1.2.5 | - | -
5-methyltetrahydrofolate:NAD+ oxidoreductase | NADH + H+ + 5-10-Methylenetetrahydrofolate -> NAD + 5-Methyltetrahydrofolate | cytosol | 1.5.1.20 | - | -

Subsystem: One carbon pool by folate